Solute transport > primary active transport > P-type ATPase superfamily
Panicum hallii, MapMan bin assignment (PLAZA 5.0)

Identifier: 24.1.2
Parent bin: Solute transport > primary active transport
Child terms with annotated genes: Solute transport > primary active transport > P-type ATPase superfamily > P1 family (12); Solute transport > primary active transport > P-type ATPase superfamily > P2 family (17); Solute transport > primary active transport > P-type ATPase superfamily > P3 family (10); Solute transport > primary active transport > P-type ATPase superfamily > P4 family (17); Solute transport > primary active transport > P-type ATPase superfamily > P5 family (1)

Solute transport > primary active transport > P-type ATPase superfamily > P1 family (12):
- Pahal.2G084800
- Pahal.9G584100
- Pahal.7G248400
- Pahal.4G034900
- Pahal.8G246800
- Pahal.7G248500
- Pahal.4G052600
- Pahal.1G073500
- Pahal.2G084700
- Pahal.6G243700
- Pahal.4G025300
- Pahal.1G052600

Solute transport > primary active transport > P-type ATPase superfamily > P2 family (17):
- Pahal.1G056300
- Pahal.2G319400
- Pahal.3G021300
- Pahal.3G098000
- Pahal.3G229600
- Pahal.3G479600
- Pahal.5G024800
- Pahal.6G254800
- Pahal.6G270300
- Pahal.7G281700
- Pahal.8G024000
- Pahal.9G101800
- Pahal.9G165900
- Pahal.9G248600
- Pahal.9G509200
- Pahal.9G563100
- Pahal.9G580401

Solute transport > primary active transport > P-type ATPase superfamily > P3 family (10):
Pahal.6G085500, Pahal.1G432800, Pahal.3G513800, Pahal.7G321100, Pahal.2G061300, Pahal.9G131400, Pahal.9G619700, Pahal.4G067600, Pahal.4G303300, Pahal.9G642400

Solute transport > primary active transport > P-type ATPase superfamily > P4 family (17):
- Pahal.9G628600
- Pahal.6G178100
- Pahal.4G247400
- Pahal.2G367100
- Pahal.2G367000
- Pahal.1G053600
- Pahal.3G149900
- Pahal.4G108200
- Pahal.9G061100
- Pahal.9G476400
- Pahal.7G112100
- Pahal.2G430900
- Pahal.9G481300
- Pahal.3G204000
- Pahal.5G410800
- Pahal.4G053100
- Pahal.9G252900

Solute transport > primary active transport > P-type ATPase superfamily > P5 family (1):
Pahal.3G286900
